# One carbon pool by folate - Halorhabdus utahensis
KEGG pathway hut00670
Organism: Halorhabdus utahensis (Prokaryotes > Archaea > Methanobacteriota > Halorhabdus)
Derived from the reference map by orthology, which does not show that the pathway is active here.
Only part of this genome's gene assignments is listed here.
Class: Metabolism > Metabolism of cofactors and vitamins

## Methionine degradation (module M00035, partly present)
1. L-Methionine => S-Adenosyl-L-methionine. Orthophosphate + Diphosphate + S-Adenosyl-L-methionine <=> ATP + L-Methionine + H2O (R00177, EC 2.5.1.6). Catalysed by S-adenosylmethionine synthetase: Huta_0513.
2. S-Adenosyl-L-methionine => S-Adenosyl-L-homocysteine. Reaction R04858.
3. S-Adenosyl-L-homocysteine => L-Homocysteine. S-Adenosyl-L-homocysteine + H2O <=> Adenosine + L-Homocysteine (R00192, EC 3.13.2.1). Catalysed by adenosylhomocysteinase: Huta_1513.
4. L-Serine + L-Homocysteine => L-Cystathionine. Reaction R01290.

## Further reactions
- 5,10-Methylenetetrahydrofolate <=> 5,10-Methenyltetrahydrofolate. 5,10-Methylenetetrahydrofolate + NADP+ <=> 5,10-Methenyltetrahydrofolate + NADPH (R01220, EC 1.5.1.5). Catalysed by methylenetetrahydrofolate dehydrogenase (NADP+) / methenyltetrahydrofolate cyclohydrolase: Huta_2943.
- 5,10-Methenyltetrahydrofolate <=> 10-Formyltetrahydrofolate. 5,10-Methenyltetrahydrofolate + H2O <=> 10-Formyltetrahydrofolate + H+ (R01655, EC 3.5.4.9). Catalysed by methylenetetrahydrofolate dehydrogenase (NADP+) / methenyltetrahydrofolate cyclohydrolase: Huta_2943.
- 5,10-Methylenetetrahydrofolate <=> Tetrahydrofolate. 5,10-Methylenetetrahydrofolate + dUMP + NADPH + H+ <=> Tetrahydrofolate + dTMP + NADP+ (R06613, EC 2.1.1.148). Catalysed by thymidylate synthase (FAD): Huta_2890.
- 5,10-Methenyltetrahydrofolate => Tetrahydrofolate. 5'-Phosphoribosylglycinamide + 5,10-Methenyltetrahydrofolate + H2O <=> 5'-Phosphoribosyl-N-formylglycinamide + Tetrahydrofolate (R04326, EC 2.1.2.2). Catalysed by phosphoribosylglycinamide/phosphoribosylaminoimidazolecarboxamide formyltransferase: Huta_0599.
- 10-Formyltetrahydrofolate => Tetrahydrofolate. 10-Formyltetrahydrofolate + H2O <=> Formate + Tetrahydrofolate (R00944, EC 3.5.1.10). Catalysed by formyltetrahydrofolate deformylase: Huta_2219.
- 10-Formyltetrahydrofolate <=> Tetrahydrofolate. 10-Formyltetrahydrofolate + 5'-Phosphoribosylglycinamide <=> Tetrahydrofolate + 5'-Phosphoribosyl-N-formylglycinamide (R04325, EC 2.1.2.2). Catalysed by phosphoribosylglycinamide/phosphoribosylaminoimidazolecarboxamide formyltransferase: Huta_0599.
- 10-Formyltetrahydrofolate <=> Tetrahydrofolate. 10-Formyltetrahydrofolate + 1-(5'-Phosphoribosyl)-5-amino-4-imidazolecarboxamide <=> Tetrahydrofolate + 1-(5'-Phosphoribosyl)-5-formamido-4-imidazolecarboxamide (R04560, EC 2.1.2.3). Catalysed by phosphoribosylglycinamide/phosphoribosylaminoimidazolecarboxamide formyltransferase: Huta_0599.

## Other genes on the map
- Huta_1805: dihydrolipoamide dehydrogenase [K00382; EC 1.8.1.4]
